Organism: Jiangella aurantiaca. Proteins placed by automatic annotation (unreviewed entries).

Member: beta-ketoacyl-[acyl-carrier-protein] synthase III (EC 2.3.1.180). Genes: fabH (E1262_18990, A0A4R5A8X0), fabH (E1262_08940, A0A4R5AEM0)
  malonyl-[ACP] + acetyl-CoA + H(+) = 3-oxobutanoyl-[ACP] + CO2 + CoA [RHEA:12080]
Member: beta-ketoacyl-[acyl-carrier-protein] synthase I (EC 2.3.1.41); beta-ketoacyl-[acyl-carrier-protein] synthase II (EC 2.3.1.179). Genes: fabF (E1262_08930, A0A4R5AHH1)
  a fatty acyl-[ACP] + malonyl-[ACP] + H(+) = a 3-oxoacyl-[ACP] + holo-[ACP] + CO2 [RHEA:22836]
  (9Z)-hexadecenoyl-[ACP] + malonyl-[ACP] + H(+) = 3-oxo-(11Z)-octadecenoyl-[ACP] + holo-[ACP] + CO2 [RHEA:55040]
Other members. Genes: acpP (E1262_08935, A0A4R5AH59), accB (E1262_02295, A0A4R5AM75)

Pathway: fatty acid biosynthesis (lipid metabolism) in Jiangella aurantiaca.
